# Limonene and pinene degradation - Actinocatenispora thailandica
KEGG pathway atl00903
Organism: Actinocatenispora thailandica (Prokaryotes > Bacteria > Actinomycetota > Actinocatenispora)
The steps and any description are KEGG's general ones. This genome's genes are matched to them by orthology.
Class: Metabolism > Metabolism of terpenoids and polyketides

## Reactions
  (3S,6R)-6-Isopropenyl-3-methyl-2-oxo-oxepanone => (5R)-6-Hydroxy-5-isopropenyl-2-methylhexanoate. (3S,6R)-6-Isopropenyl-3-methyl-2-oxo-oxepanone + H2O <=> (5R)-6-Hydroxy-5-isopropenyl-2-methylhexanoate (R06391, EC 3.1.1.83). Catalysed by epsilon-lactone hydrolase: Athai_33460.
  (4R,7R)-4-Isopropenyl-7-methyl-2-oxo-oxepanone => (3R)-6-Hydroxy-3-isopropenyl-heptanoate. (4R,7R)-4-Isopropenyl-7-methyl-2-oxo-oxepanone + H2O <=> (3R)-6-Hydroxy-3-isopropenyl-heptanoate (R06390, EC 3.1.1.83). Catalysed by epsilon-lactone hydrolase: Athai_33460.
  Perillyl aldehyde => Perillic acid. Perillyl aldehyde + H2O + NAD+ <=> Perillic acid + NADH + H+ (R06366, EC 1.2.1.3). Catalysed by aldehyde dehydrogenase (NAD+): Athai_06250.
  (3S,6S)-6-Isopropenyl-3-methyl-2-oxo-oxepanone => (5S)-6-Hydroxy-5-isopropenyl-2-methylhexanoate. (3S,6S)-6-Isopropenyl-3-methyl-2-oxo-oxepanone + H2O <=> (5S)-6-Hydroxy-5-isopropenyl-2-methylhexanoate (R06393, EC 3.1.1.83). Catalysed by epsilon-lactone hydrolase: Athai_33460.
  (4S,7R)-4-Isopropenyl-7-methyl-2-oxo-oxepanone => (3S)-6-Hydroxy-3-isopropenyl-heptanoate. (4S,7R)-4-Isopropenyl-7-methyl-2-oxo-oxepanone + H2O <=> (3S)-6-Hydroxy-3-isopropenyl-heptanoate (R06392, EC 3.1.1.83). Catalysed by epsilon-lactone hydrolase: Athai_33460.
